KBase model GCF_000340865.1: Vitamin B6 metabolism
Organism: Candidatus Kinetoplastidibacterium stringomonadis TCC290E
9 reactions and 5 genes.
The model file names no subsystems; reactions are grouped by the subsystem or pathway that their identifiers have in BiGG, VMH, KEGG or MetaCyc, so a group may be only a fragment of its pathway.

- 1-deoxy-D-xylulose5-phosphate + 3-Amino-2-oxopropyl phosphate → 2 H2O + Phosphate + H+ + Pyridoxine phosphate in the cytosol. pyridoxine 5'-phosphate synthase (EC 2.6.99.2), encoded by CONE_RS00920.
- O2 + Pyridoxine phosphate → Pyridoxal phosphate + H2O2 in the cytosol. Pyridoxine 5-phosphate:oxygen oxidoreductase (deaminating) (EC 1.4.3.5), encoded by CONE_RS02755.
- H2O + NAD + D-Erythrose4-phosphate → NADH + 2 H+ + 4-Phosphoerythronate in the cytosol. D-erythrose 4-phosphate:NAD+ oxidoreductase (EC 1.2.1.72), encoded by CONE_RS00655.
- H2O + O2 + Pyridoxamine phosphate → NH3 + Pyridoxal phosphate + H2O2 in the cytosol. Pyridoxamine-5'-phosphate:oxygen oxidoreductase (deaminating) (EC 1.4.3.5), encoded by CONE_RS02755.
- NAD + 4-(Phosphonooxy)-threonine ⇌ NADH + H+ + 2-Amino-3-oxo-4-phosphonooxybutyrate in the cytosol. NAD-dependent threonine 4-phosphate dehydrogenase (EC 1.1.1.262), encoded by CONE_RS01850.
- 2-Oxoglutarate + 4-(Phosphonooxy)-threonine ⇌ L-Glutamate + 2-Oxo-3-hydroxy-4-phosphobutanoate in the cytosol. O-Phospho-4-hydroxy-L-threonine:2-oxoglutarate aminotransferase (EC 2.6.1.52), encoded by CONE_RS02155.
- Oxaloacetate + PM → L-Aspartate + Pyridoxal in the cytosol. Pyridoxamine:oxaloacetate aminotransferase (EC 2.6.1.31), no gene assigned.
- L-Glutamine + Glyceraldehyde3-phosphate + D-Ribulose5-phosphate → 3 H2O + Phosphate + Pyridoxal phosphate + L-Glutamate + H+ in the cytosol. Pyridoxal 5-phosphate synthase, no gene assigned.
- 2-Oxoglutarate + PM → D-Glutamate + Pyridoxal in the cytosol. pyridoxamine:2-oxoglutarate aminotransferase (EC 2.6.1.54), no gene assigned.

Genes: CONE_RS00920, CONE_RS00655, CONE_RS02755, CONE_RS01850, CONE_RS02155